SEL1L: predicted functional interactions
Reactome functional interaction network. Organism: Homo sapiens.

SEL1L has a predicted functional interaction (classifier score) with AUP1 (0.93), DERL3 (0.94), EDEM1 (0.90), EDEM2 (0.91), EDEM3 (0.90), ERN1 (0.93), FAF2 (0.93), FOXRED2 (0.91), HERPUD1 (0.89), HSP90B1 (0.90), HSPA5 (0.94), HYOU1 (0.93), TRIM25 (0.89), UBE2J1 (0.95), UBXN4 (0.90), UBXN8 (0.90), USP19 (0.89).